Pathway: Cobalamin transport and metabolism - Polymorphobacter sp. PAMC 29334
KEGG pathway poq04980
Organism: Polymorphobacter sp. PAMC 29334 (Prokaryotes > Bacteria > Alphaproteobacteria > Polymorphobacter)
Derived from the reference map by orthology, which does not show that the pathway is active here.
Only part of this genome's gene assignments is listed here.
Class: Organismal Systems > Digestive system

[Interactions and regulation (reference wiring, genes placed by orthology)]
  Cobamide coenzyme activates scpA.

[Genes]
  metH (KZX46_15455): methionine synthase [K00548; EC 2.1.1.13]
  scpA (KZX46_10020): methylmalonyl-CoA mutase [K01847; EC 5.4.99.2]
